Lipoteichoic acid biosynthesis in Weissella halotolerans DSM 20190

Class: Cell wall biogenesis. Proteins placed by automatic annotation (unreviewed entries).

Member: D-alanine--[D-alanyl-carrier protein] ligase (EC 6.2.1.54). Genes: dltA (IV68_GL000216, A0A0R2FYY7)
  holo-[D-alanyl-carrier protein] + D-alanine + ATP = D-alanyl-[D-alanyl-carrier protein] + AMP + diphosphate [RHEA:55132]
Other members. Genes: IV68_GL000217 (A0A0R2FYC1), IV68_GL000219 (A0A0R2G0V5), dltC (IV68_GL000218, A0A0R2G8A7)
